# Propanoate metabolism - Planococcus halotolerans
KEGG pathway play00640
Organism: Planococcus halotolerans (Prokaryotes > Bacteria > Bacilli > Planococcus)
Genes are placed on KEGG's reference pathway by orthology. The organism may not use every step.
Only part of this genome's gene assignments is listed here.
Class: Metabolism > Carbohydrate metabolism

Propanoyl-CoA metabolism, propanoyl-CoA => succinyl-CoA (module M00741, partly present):
(1) Propanoyl-CoA => (S)-Methylmalonyl-CoA. ATP + Propanoyl-CoA + HCO3- <=> ADP + Orthophosphate + (S)-Methylmalonyl-CoA (R01859, EC 6.4.1.3). Catalysed by propionyl-CoA carboxylase beta subunit: DNR44_012665.
(2) (S)-Methylmalonyl-CoA <=> (R)-Methylmalonyl-CoA. (R)-Methylmalonyl-CoA <=> (S)-Methylmalonyl-CoA (R02765, EC 5.1.99.1). Catalysed by methylmalonyl-CoA/ethylmalonyl-CoA epimerase: mce (DNR44_012670).
(3) (R)-Methylmalonyl-CoA <=> Succinyl-CoA (R00833, EC 5.4.99.2). Catalysed by methylmalonyl-CoA mutase: scpA (DNR44_012695), DNR44_012700.

Further reactions:
  Propanoyl-CoA <=> Propenoyl-CoA. Electron-transferring flavoprotein + Propanoyl-CoA <=> Reduced electron-transferring flavoprotein + Propenoyl-CoA (R04432, EC 1.3.8.1). Catalysed by butyryl-CoA dehydrogenase: DNR44_007560.
  Oxaloacetate + Propanoyl-CoA <=> 2-Methylcitrate. 2-Methylcitrate + CoA <=> Propanoyl-CoA + Oxaloacetate + H2O (R00931, EC 2.3.3.5). Catalysed by 2-methylcitrate synthase: citZ (DNR44_014095), citZ (DNR44_017275).
  (Z)-But-2-ene-1,2,3-tricarboxylate <=> (2S,3R)-3-Hydroxybutane-1,2,3-tricarboxylate. (2S,3R)-3-Hydroxybutane-1,2,3-tricarboxylate <=> (Z)-But-2-ene-1,2,3-tricarboxylate + H2O (R04425, EC 4.2.1.99). Catalysed by aconitate hydratase A / 2-methylisocitrate dehydratase: acnA (DNR44_012530).
  (2S,3R)-3-Hydroxybutane-1,2,3-tricarboxylate <=> Succinate. (2S,3R)-3-Hydroxybutane-1,2,3-tricarboxylate <=> Pyruvate + Succinate (R00409, EC 4.1.3.30). Catalysed by isocitrate/methylisocitrate lyase: aceA (DNR44_008800).
  Propanoyl-CoA <=> Propionyladenylate. Propionyladenylate + CoA <=> AMP + Propanoyl-CoA (R00926, EC 6.2.1.1). Catalysed by acetyl-CoA synthetase: DNR44_014215, acsA (DNR44_014280).
  Propionyladenylate <=> Propanoate. ATP + Propanoate <=> Diphosphate + Propionyladenylate (R01354, EC 6.2.1.1). Catalysed by acetyl-CoA synthetase: DNR44_014215, acsA.
  Thiamin diphosphate + 2-Oxobutanoate => 2-(alpha-Hydroxypropyl)thiamine diphosphate. 2-Oxobutanoate + Thiamin diphosphate <=> 2-(alpha-Hydroxypropyl)thiamine diphosphate + CO2 (R10996, EC 1.2.4.4). Catalysed by 2-oxoisovalerate dehydrogenase E1 component subunit alpha: DNR44_012715; 2-oxoisovalerate dehydrogenase E1 component subunit beta: DNR44_012710.
  2-(alpha-Hydroxypropyl)thiamine diphosphate + Enzyme N6-(lipoyl)lysine <=> Enzyme N6-(S-propyldihydrolipoyl)lysine + Thiamin diphosphate (R10997, EC 1.2.4.4). Catalysed by 2-oxoisovalerate dehydrogenase E1 component subunit alpha: DNR44_012715; 2-oxoisovalerate dehydrogenase E1 component subunit beta: DNR44_012710.
  Enzyme N6-(S-propyldihydrolipoyl)lysine => Enzyme N6-(dihydrolipoyl)lysine + Propanoyl-CoA. Propanoyl-CoA + Enzyme N6-(dihydrolipoyl)lysine <=> CoA + Enzyme N6-(S-propyldihydrolipoyl)lysine (R10998, EC 2.3.1.168). Catalysed by 2-oxoisovalerate dehydrogenase E2 component (dihydrolipoyl transacylase): DNR44_012705.
  Enzyme N6-(dihydrolipoyl)lysine => Enzyme N6-(lipoyl)lysine. Enzyme N6-(dihydrolipoyl)lysine + NAD+ <=> Enzyme N6-(lipoyl)lysine + NADH + H+ (R07618, EC 1.8.1.4). Catalysed by dihydrolipoyl dehydrogenase: lpdA (DNR44_009545), lpdA (DNR44_012720).
  Acetyl-CoA => Malonyl-CoA. ATP + Acetyl-CoA + HCO3- <=> ADP + Orthophosphate + Malonyl-CoA (R00742, EC 6.4.1.2). Catalysed by acetyl-CoA carboxylase, biotin carboxylase subunit: DNR44_009750, accC (DNR44_012810); acetyl-CoA carboxylase carboxyl transferase subunit alpha: accA (DNR44_014115); acetyl-CoA carboxylase carboxyl transferase subunit beta: DNR44_014120; acetyl-CoA carboxylase biotin carboxyl carrier protein: accB (DNR44_012815).
  Succinate <=> Succinyl-CoA. ATP + Succinate + CoA <=> ADP + Orthophosphate + Succinyl-CoA (R00405, EC 6.2.1.5). Catalysed by succinyl-CoA synthetase alpha subunit: sucD (DNR44_010495); succinyl-CoA synthetase beta subunit: sucC (DNR44_010490).
  Glycerone phosphate => Methylglyoxal. Glycerone phosphate <=> Methylglyoxal + Orthophosphate (R01016, EC 4.2.3.3). Catalysed by methylglyoxal synthase: mgsA (DNR44_011195).
  (S)-Lactaldehyde <=> Methylglyoxal. (S)-Lactaldehyde + NADP+ <=> Methylglyoxal + NADPH + H+ (R02260, EC 1.1.1.283). Catalysed by methylglyoxal/glyoxal reductase: DNR44_003855, DNR44_016930.
